Organism: Nitrincola iocasae. Proteins placed by automatic annotation (unreviewed entries).

Sub-pathway: UDP from UMP (UMPK route)
Step 1 of 1: UMP kinase (EC 2.7.4.22). Genes: pyrH (F5I99_15100, A0A5J6LGF2)
  UMP + ATP = UDP + ADP [RHEA:24400]

Sub-pathway: CTP from UDP
Step 2 of 2: CTP synthase (glutamine hydrolyzing) (EC 6.3.4.2). Genes: pyrG (F5I99_15020, A0A5J6LGJ0)
  UTP + L-glutamine + ATP + H2O = CTP + L-glutamate + ADP + phosphate + 2 H(+) [RHEA:26426]
  L-glutamine + H2O = L-glutamate + NH4(+) [RHEA:15889]
  UTP + NH4(+) + ATP = CTP + ADP + phosphate + 2 H(+) [RHEA:16597]

Pathway: CTP biosynthesis via de novo pathway (pyrimidine metabolism) in Nitrincola iocasae.
